L-methionine biosynthesis via de novo pathway in Paraburkholderia silviterrae

Class: Amino-acid biosynthesis. Proteins placed by automatic annotation (unreviewed entries).

Sub-pathway: L-homoserine from L-aspartate
Step 1 of 3: aspartate kinase (EC 2.7.2.4). Genes: EYW47_12820 (A0A4V2ZZ39)
  L-aspartate + ATP = 4-phospho-L-aspartate + ADP [RHEA:23776]
Step 2 of 3: aspartate-semialdehyde dehydrogenase (EC 1.2.1.11). Genes: asd (EYW47_02750, A0A4R5MHA9)
  L-aspartate 4-semialdehyde + phosphate + NADP(+) = 4-phospho-L-aspartate + NADPH + H(+) [RHEA:24284]
Step 3 of 3: homoserine dehydrogenase (EC 1.1.1.3). Genes: EYW47_14560 (A0A4R5MA16)
  L-homoserine + NADP(+) = L-aspartate 4-semialdehyde + NADPH + H(+) [RHEA:15761]

Sub-pathway: O-succinyl-L-homoserine from L-homoserine
Step 1 of 1: homoserine O-succinyltransferase (EC 2.3.1.46). Genes: metXS (EYW47_11330, A0A4R5MBD4)
  L-homoserine + succinyl-CoA = O-succinyl-L-homoserine + CoA [RHEA:22008]

Sub-pathway: L-homocysteine from O-succinyl-L-homoserine
Step 1 of 1. Genes: metZ (EYW47_02690, A0A4V2ZZS1)
  O-succinyl-L-homoserine + hydrogen sulfide = L-homocysteine + succinate [RHEA:27826]

Sub-pathway: L-methionine from L-homocysteine (MetE route)
Step 1 of 1: 5-methyltetrahydropteroyltriglutamate--homocysteine S-methyltransferase (EC 2.1.1.14). Genes: metE (EYW47_32290, A0A4R5M1Q2)
  5-methyltetrahydropteroyltri-L-glutamate + L-homocysteine = tetrahydropteroyltri-L-glutamate + L-methionine [RHEA:21196]

Sub-pathway: L-methionine from L-homocysteine (MetH route)
Step 1 of 1: methionine synthase (EC 2.1.1.13). Genes: metH (EYW47_12105, A0A4R5MCA6)
  (6S)-5-methyl-5,6,7,8-tetrahydrofolate + L-homocysteine = (6S)-5,6,7,8-tetrahydrofolate + L-methionine [RHEA:11172]

Not placed at a step:
Other members. Genes: EYW47_06230 (A0A4R5ME65)
